L-histidine biosynthesis in Chlamydomonas schloesseri

Class: Amino-acid biosynthesis. Proteins placed by automatic annotation (unreviewed entries).

Sub-pathway: L-histidine from 5-phospho-alpha-D-ribose 1-diphosphate
Step 1 of 9: ATP phosphoribosyltransferase (EC 2.4.2.17). Genes: HYH02_014077 (A0A835SQF1)
  1-(5-phospho-beta-D-ribosyl)-ATP + diphosphate = 5-phospho-alpha-D-ribose 1-diphosphate + ATP [RHEA:18473]
Step 3 of 9: phosphoribosyl-AMP cyclohydrolase (EC 3.5.4.19); phosphoribosyl-ATP diphosphatase (EC 3.6.1.31). Genes: HYH02_010727 (A0A835T9I6)
  1-(5-phospho-beta-D-ribosyl)-5'-AMP + H2O = 1-(5-phospho-beta-D-ribosyl)-5-[(5-phospho-beta-D-ribosylamino)methylideneamino]imidazole-4-carboxamide [RHEA:20049]
  1-(5-phospho-beta-D-ribosyl)-ATP + H2O = 1-(5-phospho-beta-D-ribosyl)-5'-AMP + diphosphate + H(+) [RHEA:22828]
Step 4 of 9: 1-(5-phosphoribosyl)-5-[(5-phosphoribosylamino)methylideneamino]imidazole-4-carboxamide isomerase (EC 5.3.1.16). Genes: HYH02_002982 (A0A836BAK9)
  1-(5-phospho-beta-D-ribosyl)-5-[(5-phospho-beta-D-ribosylamino)methylideneamino]imidazole-4-carboxamide = 5-[(5-phospho-1-deoxy-D-ribulos-1-ylimino)methylamino]-1-(5-phospho-beta-D-ribosyl)imidazole-4-carboxamide [RHEA:15469]
Step 5 of 9: imidazole glycerol-phosphate synthase (EC 4.3.2.10); glutaminase (EC 3.5.1.2). Genes: HYH02_012558 (A0A835SUV7)
  5-[(5-phospho-1-deoxy-D-ribulos-1-ylimino)methylamino]-1-(5-phospho-beta-D-ribosyl)imidazole-4-carboxamide + L-glutamine = D-erythro-1-(imidazol-4-yl)glycerol 3-phosphate + 5-amino-1-(5-phospho-beta-D-ribosyl)imidazole-4-carboxamide + L-glutamate + H(+) [RHEA:24793]
  L-glutamine + H2O = L-glutamate + NH4(+) [RHEA:15889]
Step 6 of 9: imidazoleglycerol-phosphate dehydratase (EC 4.2.1.19). Genes: HYH02_000436 (A0A836BDF0)
  D-erythro-1-(imidazol-4-yl)glycerol 3-phosphate = 3-(imidazol-4-yl)-2-oxopropyl phosphate + H2O [RHEA:11040]
Step 8 of 9: histidinol-phosphatase (EC 3.1.3.15). Genes: HYH02_005291 (A0A836B788)
  L-histidinol phosphate + H2O = L-histidinol + phosphate [RHEA:14465]
Step 9 of 9: histidinol dehydrogenase (EC 1.1.1.23). Genes: HYH02_012055 (A0A835W2P6)
  L-histidinol + 2 NAD(+) + H2O = L-histidine + 2 NADH + 3 H(+) [RHEA:20641]

Not placed at a step:
Other members. Genes: HYH02_014075 (A0A835SZ29)
